Organism: Zobellella endophytica. Proteins placed by automatic annotation (unreviewed entries).

Sub-pathway: glutaryl-CoA from L-lysine
Step 6 of 6: dihydrolipoyllysine-residue succinyltransferase (EC 2.3.1.61). Genes: C7H85_09280 (A0A2P7R5U2)
  N(6)-[(R)-dihydrolipoyl]-L-lysyl-[protein] + succinyl-CoA = N(6)-[(R)-S(8)-succinyldihydrolipoyl]-L-lysyl-[protein] + CoA [RHEA:15213]

Pathway: L-lysine degradation via saccharopine pathway (amino-acid degradation) in Zobellella endophytica.
